MapMan bin: Multi-process regulation > Programmed Cell Death (PCD) system > vacuole-mediated cell death > metacaspase-like regulator (MCP2)
Species: Amborella trichopoda
Database: MapMan bin assignment (PLAZA 5.0)
Identifier: 27.2.4.3
Parent bin: Multi-process regulation > Programmed Cell Death (PCD) system > vacuole-mediated cell death

Genes assigned to this bin (2):
- ATR0794G112
- ATR1096G156
